CMP-3-deoxy-D-manno-octulosonate biosynthesis in Lysobacter silvisoli

Class: Nucleotide-sugar biosynthesis. Proteins placed by automatic annotation (unreviewed entries).

Sub-pathway: CMP-3-deoxy-D-manno-octulosonate from 3-deoxy-D-manno-octulosonate and CTP
Step 1 of 1: 3-deoxy-manno-octulosonate cytidylyltransferase (EC 2.7.7.38). Genes: kdsB (DX914_04030, A0A371K318)
  3-deoxy-alpha-D-manno-oct-2-ulosonate + CTP = CMP-3-deoxy-beta-D-manno-octulosonate + diphosphate [RHEA:23448]
